A KEGG organism pathway
Organism: Pseudoduganella armeniaca (Prokaryotes > Bacteria > Betaproteobacteria > Pseudoduganella)
Projected from a reference pathway through KEGG orthologs, so not all of it need apply to this organism.

## Reaction sequence 1
1) Pimeloyl-[acyl-carrier protein] => 8-Amino-7-oxononanoate. Pimeloyl-[acyl-carrier protein] + L-Alanine <=> 8-Amino-7-oxononanoate + Acyl-carrier protein + CO2 (R10124, EC 2.3.1.47). Catalysed by 8-amino-7-oxononanoate synthase: C9I28_14470, bioF (C9I28_01230).
2) New starting compound: Pimeloyl-CoA => 8-Amino-7-oxononanoate. Pimeloyl-CoA + L-Alanine <=> 8-Amino-7-oxononanoate + CoA + CO2 (R03210, EC 2.3.1.47). Catalysed by 8-amino-7-oxononanoate synthase: C9I28_14470, bioF.
3) 8-Amino-7-oxononanoate => 7,8-Diaminononanoate. S-Adenosyl-L-methionine + 8-Amino-7-oxononanoate <=> S-Adenosyl-4-methylthio-2-oxobutanoate + 7,8-Diaminononanoate (R03231, EC 2.6.1.62). Catalysed by adenosylmethionine---8-amino-7-oxononanoate aminotransferase: C9I28_01225.
4) 7,8-Diaminononanoate => Dethiobiotin. ATP + 7,8-Diaminononanoate + CO2 <=> ADP + Orthophosphate + Dethiobiotin (R03182, EC 6.3.3.3). Catalysed by dethiobiotin synthetase: bioD (C9I28_01235).
5) Dethiobiotin => Biotin. Dethiobiotin + Sulfur donor + 2 S-Adenosyl-L-methionine + 2 e- + 2 H+ <=> Biotin + 2 L-Methionine + 2 5'-Deoxyadenosine (R01078, EC 2.8.1.6). Catalysed by biotin synthase: bioB (C9I28_01240).

## Reaction sequence 2 (genes listed for only part of it)
1) Malonyl-[acyl-carrier protein] => Malonyl-[acp] methyl ester. S-Adenosyl-L-methionine + Malonyl-[acyl-carrier protein] <=> S-Adenosyl-L-homocysteine + Malonyl-[acp] methyl ester (R09543, EC 2.1.1.197). Catalysed by malonyl-CoA O-methyltransferase: C9I28_06910.
2) Malonyl-[acp] methyl ester => 3-Ketoglutaryl-[acp] methyl ester. Malonyl-[acp] methyl ester + Malonyl-[acyl-carrier protein] <=> 3-Ketoglutaryl-[acp] methyl ester + CO2 + Acyl-carrier protein (R10115, EC 2.3.1.179). Catalysed by 3-oxoacyl-[acyl-carrier-protein] synthase II: fabF (C9I28_19390).
3) 3-Ketoglutaryl-[acp] methyl ester => 3-Hydroxyglutaryl-[acp] methyl ester. 3-Ketoglutaryl-[acp] methyl ester + NADPH + H+ <=> 3-Hydroxyglutaryl-[acp] methyl ester + NADP+ (R10116, EC 1.1.1.100). Catalysed by 3-oxoacyl-[acyl-carrier protein] reductase: C9I28_00050, fabG (C9I28_19400), C9I28_08480, C9I28_09535.
4) 3-Hydroxyglutaryl-[acp] methyl ester => Enoylglutaryl-[acp] methyl ester. 3-Hydroxyglutaryl-[acp] methyl ester <=> Enoylglutaryl-[acp] methyl ester + H2O (R10117, EC 4.2.1.59). Catalysed by 3-hydroxyacyl-[acyl-carrier-protein] dehydratase: fabZ (C9I28_17385).
5) Enoylglutaryl-[acp] methyl ester => Glutaryl-[acp] methyl ester. Enoylglutaryl-[acp] methyl ester + NADPH + H+ <=> Glutaryl-[acp] methyl ester + NADP+ (R10118, EC 1.3.1.10). Catalysed by enoyl-[acyl-carrier protein] reductase I: C9I28_11855.
6) Glutaryl-[acp] methyl ester => 3-Ketopimeloyl-[acp] methyl ester. Glutaryl-[acp] methyl ester + Malonyl-[acyl-carrier protein] <=> 3-Ketopimeloyl-[acp] methyl ester + CO2 + Acyl-carrier protein (R10119, EC 2.3.1.179). Catalysed by 3-oxoacyl-[acyl-carrier-protein] synthase II: fabF.
7) 3-Ketopimeloyl-[acp] methyl ester => 3-Hydroxypimeloyl-[acp] methyl ester. 3-Ketopimeloyl-[acp] methyl ester + NADPH + H+ <=> 3-Hydroxypimeloyl-[acp] methyl ester + NADP+ (R10120, EC 1.1.1.100). Catalysed by 3-oxoacyl-[acyl-carrier protein] reductase: C9I28_00050, fabG, C9I28_08480, C9I28_09535.
8) 3-Hydroxypimeloyl-[acp] methyl ester => Enoylpimeloyl-[acp] methyl ester. 3-Hydroxypimeloyl-[acp] methyl ester <=> Enoylpimeloyl-[acp] methyl ester + H2O (R10121, EC 4.2.1.59). Catalysed by 3-hydroxyacyl-[acyl-carrier-protein] dehydratase: fabZ.
9) Enoylpimeloyl-[acp] methyl ester => Pimeloyl-[acyl-carrier protein] methyl ester. Enoylpimeloyl-[acp] methyl ester + NADPH + H+ <=> Pimeloyl-[acyl-carrier protein] methyl ester + NADP+ (R10122, EC 1.3.1.10). Catalysed by enoyl-[acyl-carrier protein] reductase I: C9I28_11855.
10) Pimeloyl-[acyl-carrier protein] methyl ester => Pimeloyl-[acyl-carrier protein]. Reaction R09725. No gene is listed for this step.

## Further reactions
8-Amino-7-(carboxyamino)nonanoate => Dethiobiotin. 8-Amino-7-(carboxyamino)nonanoate + ATP <=> Dethiobiotin + ADP + Orthophosphate (R12934, EC 6.3.3.3). Catalysed by dethiobiotin synthetase: bioD.
Biotin => Biotinyl-5'-AMP. ATP + Biotin <=> Diphosphate + Biotinyl-5'-AMP (R01074, EC 6.3.4.15). Catalysed by BirA family transcriptional regulator, biotin operon repressor / biotin---[acetyl-CoA-carboxylase] ligase: C9I28_06345.
Biotinyl-5'-AMP => Holo-[carboxylase]. Biotinyl-5'-AMP + Apo-[carboxylase] <=> AMP + Holo-[carboxylase] (R05145, EC 6.3.4.15). Catalysed by BirA family transcriptional regulator, biotin operon repressor / biotin---[acetyl-CoA-carboxylase] ligase: C9I28_06345.

The pathway described above: Biotin metabolism - Pseudoduganella armeniaca
KEGG pathway masz00780
Class: Metabolism > Metabolism of cofactors and vitamins

## Modules complete in this genome
Biotin biosynthesis, pimeloyl-ACP/CoA => biotin (M00123)
